A KEGG organism pathway
Organism: Pelagerythrobacter marinus (Prokaryotes > Bacteria > Alphaproteobacteria > Pelagerythrobacter)
Derived from the reference map by orthology, which does not show that the pathway is active here.
Only part of this genome's gene assignments is listed here.

Genes:
  secA (NCF86_03960): preprotein translocase subunit SecA [K03070; EC 7.4.2.8]
  secB (NCF86_15020): protein-export chaperone SecB [K03071]
  secD (NCF86_06505): preprotein translocase subunit SecD [K03072]
  secE (NCF86_10385): preprotein translocase subunit SecE [K03073]
  secF (NCF86_06500): preprotein translocase subunit SecF [K03074]
  secG (NCF86_06690): preprotein translocase subunit SecG [K03075]
  secG (NCF86_15505): preprotein translocase subunit SecG [K03075]
  secY (NCF86_07390): preprotein translocase subunit SecY [K03076]
  ffh (NCF86_06800): signal recognition particle protein [K03106; EC 3.6.5.4]
  ftsY (NCF86_06240): signal recognition particle-docking protein FtsY [K03110]
  tatA (NCF86_02065): sec-independent protein translocase protein TatA [K03116]
  tatC (NCF86_02075): sec-independent protein translocase protein TatC [K03118]
  virB11 (NCF86_08995): P-type DNA transfer ATPase VirB11 [K03196; EC 7.4.2.8]
  NCF86_09015: VirB4 family type IV secretion/conjugal transfer ATPase [K03199; EC 7.4.2.8]
  yajC (NCF86_06510): preprotein translocase subunit YajC [K03210]
  yidC (NCF86_14900): membrane protein insertase YidC [K03217]

Name of this pathway: Bacterial secretion system - Pelagerythrobacter marinus
KEGG pathway pmas03070
Class: Environmental Information Processing > Membrane transport

Gram-negative bacteria secrete a wide range of proteins whose functions include biogenesis of organelles, such as pilli and flagella, nutrient acquisition, virulence, and efflux of drugs and other toxins. Six distinct secretion systems have been shown to mediate protein export through the inner and outer membranes of Gram-negative bacteria. These pathways are highly conserved throughout the Gram-negative bacterial species. In Gram-positive bacteria, secreted proteins are commonly translocated across the single membrane by the Sec pathway or the two-arginine (Tat) pathway.
